One subsystem of 2764712.3 (emmamglass/ProbioticsAndWomensHealth), a genome-scale metabolic model of Lentihominibacter faecis: 3 reactions and 3 genes.
The model file names no subsystems; reactions are grouped by the subsystem or pathway that their identifiers have in BiGG, VMH, KEGG or MetaCyc, so a group may be only a fragment of its pathway.
Gene identifiers with a prefix, such as btrh:F543_17070, appear to be sequence matches in KEGG and can belong to other species.

1. Endotoxin Synthesis (myristoyl transferase), EC 2.3.1.-
   kdo2-lipid a + ACP ⇌ Lauroyl-KDO2-lipid IV(A) + Myristoyl-ACP  (cytosol)
   Genes: btrh:F543_17070

2. CTP:3-deoxy-D-manno-octulosonate cytidylyltransferase, EC 2.7.7.38
   KDO + CTP → CMP-KDO + PPi + H+  (cytosol)
   Genes: lyj:FKV23_08795

3. Udp-2,3-Bis(3-Hydroxytetradecanoyl)Glucosamine:2,3-Bis-(3-Hydroxytetradecanoyl)-Alpha-D-Glucosaminyl-1-Phosphate 2,3-Bis(3-Hydroxytetradecanoyl)-Glucosaminyltransferase, EC 2.4.1.182
   UDP-2,3-bis(3-hydroxytetradecanoyl)glucosamine + Lipid X ⇌ Lipid A disaccharide + UDP  (cytosol)
   Genes: bacc:BRDCF_p905

Subsystem: Lipopolysaccharide biosynthesis